Clusters of the STRING functional association network
Organism: Rhodotorula toruloides

Arginine biosynthetic process: BN2166_0034260, BN2166_0052300, BN2166_0045940, BN2166_0045830, BN2166_0071980
Myosin II complex, and Actin filament bundle: BN2166_0012450, BN2166_0003230, BN2166_0000120, BN2166_0033600, BN2166_0037940, BN2166_0046400, BN2166_0042960, BN2166_0065650, BN2166_0073100, BN2166_0065910
Mixed, incl. Cyanoamino acid metabolism, and Amidase: BN2166_0010030, BN2166_0004330, BN2166_0014750, BN2166_0010580, BN2166_0023300, BN2166_0024780, BN2166_0029030, BN2166_0033330, BN2166_0036480, BN2166_0049600, BN2166_0042460, BN2166_0058150, BN2166_0041820, BN2166_0072700, BN2166_0069780, BN2166_0070530, BN2166_0058820, BN2166_0059320, BN2166_0060270, BN2166_0074160
Mixed, incl. Amidase activity, and L-asparaginase, C-terminal: BN2166_0010030, BN2166_0004330, BN2166_0014750, BN2166_0010580, BN2166_0023300, BN2166_0029030, BN2166_0033330, BN2166_0058150, BN2166_0069780, BN2166_0070530, BN2166_0058820, BN2166_0059320, BN2166_0060270, BN2166_0074160
glutamyl-tRNA(Gln) amidotransferase complex, and aspartyl-tRNA aminoacylation: BN2166_0004330, BN2166_0014750, BN2166_0029030, BN2166_0069780, BN2166_0070530
Contractile ring contraction, and DJ-1/PfpI: BN2166_0012450, BN2166_0003230, BN2166_0000120, BN2166_0065650, BN2166_0073100
Asparagine metabolic process, and GlmS/FrlB, SIS domain 2: BN2166_0010030, BN2166_0033330, BN2166_0058150, BN2166_0060270, BN2166_0074160
Mixed, incl. Saccharopine dehydrogenase activity, and Metabolism of polyamines: BN2166_0014700, BN2166_0021200, BN2166_0023750, BN2166_0026360, BN2166_0027510, BN2166_0042530, BN2166_0044530, BN2166_0051430, BN2166_0062950, BN2166_0051410, BN2166_0058690
Saccharopine dehydrogenase activity, and Pyridoxal-phosphate binding site: BN2166_0023750, BN2166_0027510, BN2166_0042530, BN2166_0051430, BN2166_0062950
Mixed, incl. Fatty acid beta-oxidation, and Protein import into peroxisome matrix: BN2166_0003300, BN2166_0002740, BN2166_0002730, BN2166_0003630, BN2166_0014100, BN2166_0004580, BN2166_0002360, BN2166_0018100, BN2166_0006210, BN2166_0008330, BN2166_0011840, BN2166_0009060, BN2166_0009260, BN2166_0014290, BN2166_0018490, BN2166_0027350, BN2166_0016580, BN2166_0017630, BN2166_0009920, BN2166_0037300, BN2166_0038050, BN2166_0030640, BN2166_0027210, BN2166_0015620, BN2166_0015720, BN2166_0033690, BN2166_0030780, BN2166_0046300, BN2166_0047100, BN2166_0022170, BN2166_0036880, BN2166_0037780, BN2166_0025020, BN2166_0041510, BN2166_0048690, BN2166_0044310, BN2166_0048890, BN2166_0045260, BN2166_0057850, BN2166_0058100, BN2166_0059750, BN2166_0063850, BN2166_0056790, BN2166_0058940, BN2166_0059290, BN2166_0055110, BN2166_0069850, BN2166_0060410, BN2166_0068790, BN2166_0068480, BN2166_0068530, BN2166_0057470, BN2166_0058370, BN2166_0072220
Fatty acid beta-oxidation, and Protein import into peroxisome matrix: BN2166_0003300, BN2166_0002740, BN2166_0002730, BN2166_0014100, BN2166_0004580, BN2166_0002360, BN2166_0018100, BN2166_0006210, BN2166_0008330, BN2166_0011840, BN2166_0009060, BN2166_0018490, BN2166_0027350, BN2166_0016580, BN2166_0017630, BN2166_0009920, BN2166_0037300, BN2166_0030640, BN2166_0027210, BN2166_0015620, BN2166_0015720, BN2166_0033690, BN2166_0030780, BN2166_0046300, BN2166_0047100, BN2166_0022170, BN2166_0036880, BN2166_0037780, BN2166_0025020, BN2166_0041510, BN2166_0048690, BN2166_0044310, BN2166_0045260, BN2166_0057850, BN2166_0058100, BN2166_0059750, BN2166_0063850, BN2166_0056790, BN2166_0058940, BN2166_0059290, BN2166_0055110, BN2166_0069850, BN2166_0060410, BN2166_0068790, BN2166_0068480, BN2166_0068530, BN2166_0057470, BN2166_0058370
Fatty acid beta-oxidation, and Protein import into peroxisome matrix: BN2166_0003300, BN2166_0002740, BN2166_0002730, BN2166_0014100, BN2166_0004580, BN2166_0018100, BN2166_0008330, BN2166_0009060, BN2166_0018490, BN2166_0027350, BN2166_0016580, BN2166_0017630, BN2166_0009920, BN2166_0037300, BN2166_0030640, BN2166_0027210, BN2166_0015620, BN2166_0015720, BN2166_0033690, BN2166_0030780, BN2166_0046300, BN2166_0022170, BN2166_0036880, BN2166_0037780, BN2166_0025020, BN2166_0041510, BN2166_0048690, BN2166_0044310, BN2166_0045260, BN2166_0057850, BN2166_0058100, BN2166_0059750, BN2166_0063850, BN2166_0056790, BN2166_0058940, BN2166_0059290, BN2166_0055110, BN2166_0069850, BN2166_0060410, BN2166_0068790, BN2166_0068480, BN2166_0057470, BN2166_0058370
Fatty acid beta-oxidation, and Protein import into peroxisome matrix: BN2166_0002740, BN2166_0002730, BN2166_0014100, BN2166_0004580, BN2166_0008330, BN2166_0009060, BN2166_0018490, BN2166_0027350, BN2166_0016580, BN2166_0009920, BN2166_0037300, BN2166_0030640, BN2166_0027210, BN2166_0015620, BN2166_0015720, BN2166_0033690, BN2166_0022170, BN2166_0036880, BN2166_0037780, BN2166_0025020, BN2166_0041510, BN2166_0048690, BN2166_0044310, BN2166_0045260, BN2166_0057850, BN2166_0058100, BN2166_0063850, BN2166_0058940, BN2166_0059290, BN2166_0055110, BN2166_0069850, BN2166_0060410, BN2166_0068790, BN2166_0068480, BN2166_0057470
Fatty acid beta-oxidation, and Ketone body metabolism: BN2166_0002740, BN2166_0002730, BN2166_0014100, BN2166_0004580, BN2166_0009060, BN2166_0018490, BN2166_0027350, BN2166_0016580, BN2166_0009920, BN2166_0037300, BN2166_0030640, BN2166_0015620, BN2166_0033690, BN2166_0036880, BN2166_0037780, BN2166_0025020, BN2166_0041510, BN2166_0048690, BN2166_0045260, BN2166_0057850, BN2166_0055110, BN2166_0069850, BN2166_0068480
Fatty acid beta-oxidation, and Ketone body metabolic process: BN2166_0002740, BN2166_0002730, BN2166_0014100, BN2166_0004580, BN2166_0018490, BN2166_0027350, BN2166_0037300, BN2166_0015620, BN2166_0033690, BN2166_0036880, BN2166_0037780, BN2166_0025020, BN2166_0041510, BN2166_0045260, BN2166_0055110, BN2166_0069850, BN2166_0068480
Phenylacetate catabolic process, and Beta oxidation of butanoyl-CoA to acetyl-CoA: BN2166_0027350, BN2166_0037300, BN2166_0033690, BN2166_0025020, BN2166_0055110, BN2166_0068480
Synthesis and degradation of ketone bodies, and 3-hydroxyacyl-CoA dehydrogenase: BN2166_0002740, BN2166_0002730, BN2166_0018490, BN2166_0036880, BN2166_0041510, BN2166_0045260
Protein import into peroxisome matrix, and Beta-oxidation of pristanoyl-CoA: BN2166_0008330, BN2166_0027210, BN2166_0015720, BN2166_0022170, BN2166_0044310, BN2166_0058100, BN2166_0063850, BN2166_0058940, BN2166_0059290, BN2166_0060410, BN2166_0068790, BN2166_0057470
Protein import into peroxisome matrix, docking, and SCP2 sterol-binding domain: BN2166_0027210, BN2166_0022170, BN2166_0058100, BN2166_0063850, BN2166_0068790, BN2166_0057470
Electron transfer flavoprotein domain, and long-chain-acyl-CoA dehydrogenase activity: BN2166_0017630, BN2166_0046300, BN2166_0059750, BN2166_0056790, BN2166_0058370
Protein heterooligomerization, and Biotin metabolism: BN2166_0016050, BN2166_0053050, BN2166_0065900, BN2166_0062780, BN2166_0062720
Mixed, incl. Biotin transport and metabolism, and 4-phosphopantetheinyl transferase domain: BN2166_0002380, BN2166_0011510, BN2166_0015780, BN2166_0005470, BN2166_0035750, BN2166_0043290, BN2166_0047680, BN2166_0051890, BN2166_0052340, BN2166_0057690, BN2166_0041520, BN2166_0059530, BN2166_0048970, BN2166_0059770
Biotin transport and metabolism, and Fatty acid synthase activity: BN2166_0002380, BN2166_0035750, BN2166_0047680, BN2166_0051890, BN2166_0052340, BN2166_0041520, BN2166_0048970, BN2166_0059770
Mixed, incl. Citrate synthase activity, and Holo-[acyl carrier protein] synthase: BN2166_0011510, BN2166_0015780, BN2166_0005470, BN2166_0043290, BN2166_0057690, BN2166_0059530
Acyltransferase ChoActase/COT/CPT, and long-chain-acyl-CoA dehydrogenase activity: BN2166_0005280, BN2166_0022900, BN2166_0042280, BN2166_0051790, BN2166_0051930
Mixed, incl. Enoyl-(Acyl carrier protein) reductase, and Isochorismatase-like: BN2166_0006580, BN2166_0019050, BN2166_0014580, BN2166_0029100, BN2166_0026260, BN2166_0014620, BN2166_0023070, BN2166_0048060, BN2166_0056360, BN2166_0057670
Mixed, incl. Isochorismatase-like, and Enoyl-(Acyl carrier protein) reductase: BN2166_0014580, BN2166_0029100, BN2166_0014620, BN2166_0023070, BN2166_0056360
Mixed, incl. Calcineurin complex, and Calcium channel complex: BN2166_0053860, BN2166_0020900, BN2166_0014260, BN2166_0019840, BN2166_0028260, BN2166_0042940, BN2166_0072670
Mixed, incl. GroES-like superfamily, and RA biosynthesis pathway: BN2166_0006550, BN2166_0015800, BN2166_0016500, BN2166_0010330, BN2166_0013590, BN2166_0016490, BN2166_0015230, BN2166_0026350, BN2166_0016630, BN2166_0016780, BN2166_0028550, BN2166_0002620, BN2166_0018680, BN2166_0021440, BN2166_0022740, BN2166_0026240, BN2166_0022660, BN2166_0023430, BN2166_0027690, BN2166_0012920, BN2166_0027910, BN2166_0028530, BN2166_0016220, BN2166_0016520, BN2166_0043200, BN2166_0019170, BN2166_0019420, BN2166_0037490, BN2166_0048100, BN2166_0044640, BN2166_0054550, BN2166_0054650, BN2166_0048710, BN2166_0063350, BN2166_0039270, BN2166_0057080, BN2166_0042320, BN2166_0067800, BN2166_0043620, BN2166_0063640, BN2166_0047970, BN2166_0061560, BN2166_0052520, BN2166_0055070, BN2166_0058020, BN2166_0058470, BN2166_0071860, BN2166_0072410, BN2166_0072560, BN2166_0060520, BN2166_0071220, BN2166_0074320
GroES-like superfamily, and Aldehyde dehydrogenase (NAD+) activity: BN2166_0006550, BN2166_0016500, BN2166_0013590, BN2166_0016490, BN2166_0015230, BN2166_0026350, BN2166_0016630, BN2166_0016780, BN2166_0028550, BN2166_0002620, BN2166_0021440, BN2166_0022740, BN2166_0026240, BN2166_0022660, BN2166_0023430, BN2166_0027690, BN2166_0012920, BN2166_0028530, BN2166_0016220, BN2166_0016520, BN2166_0043200, BN2166_0019170, BN2166_0037490, BN2166_0048100, BN2166_0054550, BN2166_0054650, BN2166_0048710, BN2166_0039270, BN2166_0057080, BN2166_0042320, BN2166_0067800, BN2166_0043620, BN2166_0063640, BN2166_0047970, BN2166_0061560, BN2166_0052520, BN2166_0055070, BN2166_0058020, BN2166_0058470, BN2166_0071860, BN2166_0072410, BN2166_0072560, BN2166_0060520, BN2166_0071220, BN2166_0074320
GroES-like superfamily, and Aldehyde dehydrogenase (NAD+) activity: BN2166_0006550, BN2166_0016500, BN2166_0013590, BN2166_0016490, BN2166_0026350, BN2166_0016630, BN2166_0028550, BN2166_0002620, BN2166_0021440, BN2166_0022740, BN2166_0026240, BN2166_0022660, BN2166_0023430, BN2166_0027690, BN2166_0012920, BN2166_0028530, BN2166_0016520, BN2166_0043200, BN2166_0019170, BN2166_0037490, BN2166_0048100, BN2166_0054550, BN2166_0054650, BN2166_0048710, BN2166_0039270, BN2166_0057080, BN2166_0042320, BN2166_0067800, BN2166_0043620, BN2166_0063640, BN2166_0047970, BN2166_0061560, BN2166_0058020, BN2166_0058470, BN2166_0072410, BN2166_0072560, BN2166_0060520, BN2166_0071220, BN2166_0074320
Mixed, incl. Alcohol dehydrogenase-like, N-terminal, and Aldehyde dehydrogenase (NAD+) activity: BN2166_0006550, BN2166_0013590, BN2166_0016490, BN2166_0026350, BN2166_0016630, BN2166_0028550, BN2166_0002620, BN2166_0021440, BN2166_0022740, BN2166_0026240, BN2166_0022660, BN2166_0023430, BN2166_0027690, BN2166_0012920, BN2166_0016520, BN2166_0043200, BN2166_0037490, BN2166_0048100, BN2166_0054550, BN2166_0054650, BN2166_0048710, BN2166_0039270, BN2166_0057080, BN2166_0042320, BN2166_0067800, BN2166_0043620, BN2166_0063640, BN2166_0047970, BN2166_0061560, BN2166_0058020, BN2166_0058470, BN2166_0072410, BN2166_0072560, BN2166_0060520
Alcohol dehydrogenase-like, N-terminal, and Aldehyde dehydrogenase (NAD+) activity: BN2166_0006550, BN2166_0013590, BN2166_0026350, BN2166_0016630, BN2166_0028550, BN2166_0021440, BN2166_0022740, BN2166_0026240, BN2166_0022660, BN2166_0023430, BN2166_0027690, BN2166_0043200, BN2166_0037490, BN2166_0048100, BN2166_0054550, BN2166_0054650, BN2166_0039270, BN2166_0057080, BN2166_0042320, BN2166_0067800, BN2166_0043620, BN2166_0063640, BN2166_0061560, BN2166_0058020, BN2166_0058470, BN2166_0072410, BN2166_0072560, BN2166_0060520
Alcohol dehydrogenase-like, N-terminal, and Metabolism of serotonin: BN2166_0006550, BN2166_0016630, BN2166_0021440, BN2166_0022740, BN2166_0026240, BN2166_0022660, BN2166_0027690, BN2166_0037490, BN2166_0048100, BN2166_0054650, BN2166_0039270, BN2166_0042320, BN2166_0067800, BN2166_0061560, BN2166_0058020, BN2166_0058470, BN2166_0072560
Mixed, incl. Ethanol oxidation, and Iron-type alcohol dehydrogenase-like: BN2166_0006550, BN2166_0021440, BN2166_0026240, BN2166_0022660, BN2166_0037490, BN2166_0048100, BN2166_0039270, BN2166_0042320, BN2166_0067800, BN2166_0061560, BN2166_0058470, BN2166_0072560
Alcohol dehydrogenase (NAD+) activity, and Thiamine pyrophosphate enzyme, TPP-binding: BN2166_0026240, BN2166_0039270, BN2166_0042320, BN2166_0067800, BN2166_0058470, BN2166_0072560
Mixed, incl. Copper amine oxidase, and Ribosomal protein L1-like: BN2166_0028550, BN2166_0043200, BN2166_0054550, BN2166_0057080, BN2166_0063640, BN2166_0060520
TP53 regulates transcription of several additional cell death genes whose specific roles in p53-dependent apoptosis remain uncertain, and The canonical retinoid cycle in rods (twilight vision): BN2166_0016490, BN2166_0002620, BN2166_0012920, BN2166_0016520, BN2166_0048710, BN2166_0047970
Mixed, incl. Gfo/Idh/MocA-like oxidoreductase, N-terminal, and Formation of xylulose-5-phosphate: BN2166_0011640, BN2166_0013210, BN2166_0017530, BN2166_0017560, BN2166_0003920, BN2166_0025490, BN2166_0032740, BN2166_0044290, BN2166_0053000, BN2166_0043860, BN2166_0053240, BN2166_0051460, BN2166_0060140, BN2166_0068740, BN2166_0061870
Formation of xylulose-5-phosphate, and Gfo/Idh/MocA-like oxidoreductase, N-terminal: BN2166_0011640, BN2166_0017530, BN2166_0017560, BN2166_0003920, BN2166_0025490, BN2166_0032740, BN2166_0044290, BN2166_0043860, BN2166_0051460, BN2166_0061870
